Coenzyme metabolism > prenylquinone biosynthesis > plastoquinone biosynthesis > homogentisate solanesyltransferase (HST)
Triticum turgidum, MapMan bin assignment (PLAZA 5.0)

Identifier: 7.8.4.1
Parent bin: Coenzyme metabolism > prenylquinone biosynthesis > plastoquinone biosynthesis

Genes assigned to this bin (2):
- TRITD1Av1G205200
- TRITD1Bv1G195130
